Nucleotide Salvage Pathway in Algoriphagus zhangzhouensis DSM 25035
Subsystem of EMBL GEMs Algoriphagus zhangzhouensis DSM 25035, a genome-scale metabolic model of Algoriphagus zhangzhouensis DSM 25035. It holds 83 reactions and 42 genes.
The model file names no subsystems; reactions are grouped by the subsystem or pathway that their identifiers have in BiGG, VMH, KEGG or MetaCyc, so a group may be only a fragment of its pathway.

1. Adenylate kinase, EC 2.7.4.3
   AMP + ATP <=> 2 ADP  (cytosol)
   Genes: WP_073573189.1

2. Adentylate kinase (GTP), EC 2.7.4.4
   AMP + GTP <=> ADP + GDP  (cytosol)
   Genes: WP_073571108.1 or WP_073573189.1

3. Ap4A synthetase, EC 2.7.7
   2 ATP + H+ => P1,P4-Bis(5'-adenosyl) tetraphosphate + Diphosphate  (cytosol)
   Genes: WP_073569903.1

4. Ap4A hydrolase, EC 3.6.1.41
   P1,P4-Bis(5'-adenosyl) tetraphosphate + H2O => 2 ADP + 2 H+  (cytosol)

5. ATP amine hydrolysis (spontaneous), EC 3.5.4.18
   ATP + H+ + H2O => ITP + Ammonium  (cytosol)
   Genes: none (spontaneous)

6. Adentylate kinase (ITP)
   AMP + ITP <=> ADP + IDP  (cytosol)
   Genes: WP_073573189.1

7. Nucleoside-triphosphatase (ITP), EC 3.6.1.5
   H2O + ITP => H+ + IDP + Phosphate  (cytosol)
   Genes: WP_073570951.1 or WP_073571223.1

8. Nucleoside triphosphate pyrophosphorylase (itp), EC 3.6.1.8
   H2O + ITP => H+ + IMP + Diphosphate  (cytosol)
   Genes: WP_073571410.1 or WP_073571615.1

9. Cytosine deaminase, EC 3.5.4.1
   Cytosine + H+ + H2O => Ammonium + Uracil  (cytosol)
   Genes: WP_073571236.1

10. Deoxyuridine phosphorylase, EC 2.4.2.4
   Deoxyuridine + Phosphate <=> 2-Deoxy-D-ribose 1-phosphate + Uracil  (cytosol)
   Genes: WP_073571032.1

11. Purine-nucleoside phosphorylase (Deoxyadenosine), EC 2.4.2.1
   Deoxyadenosine + Phosphate <=> 2-Deoxy-D-ribose 1-phosphate + Adenine  (cytosol)
   Genes: WP_073571032.1

12. Purine-nucleoside phosphorylase (Deoxyguanosine), EC 2.4.2.4
   Deoxyguanosine + Phosphate <=> 2-Deoxy-D-ribose 1-phosphate + Guanine  (cytosol)
   Genes: WP_073571032.1

13. Purine-nucleoside phosphorylase (Deoxyinosine), EC 2.4.2.4
   Deoxyinosine + Phosphate <=> 2-Deoxy-D-ribose 1-phosphate + Hypoxanthine  (cytosol)
   Genes: WP_073571032.1

14. Thymidine phosphorylase, EC 2.4.2.4
   Phosphate + Thymidine <=> 2-Deoxy-D-ribose 1-phosphate + Thymine  (cytosol)

15. Hypoxanthine dehydrogenase, EC 1.17.1.4
   H2O + Hypoxanthine + NAD+ => H+ + NADH + Xanthine  (cytosol)
   Genes: WP_073570204.1 or WP_073570630.1

16. Purine-nucleoside phosphorylase (Xanthosine), EC 2.4.2.1
   Phosphate + Xanthosine <=> Alpha-D-Ribose 1-phosphate + Xanthine  (cytosol)
   Genes: WP_073571032.1

17. Purine-nucleoside phosphorylase (Adenosine), EC 2.4.2.1
   Adenosine + Phosphate <=> Adenine + Alpha-D-Ribose 1-phosphate  (cytosol)
   Genes: WP_073571032.1

18. Adenine deaminase, EC 3.5.4.2
   Adenine + H+ + H2O => Hypoxanthine + Ammonium  (cytosol)
   Genes: WP_073572821.1 or WP_073573198.1

19. Hypoxanthine phosphoribosyltransferase (Hypoxanthine), EC 2.4.2.8
   Hypoxanthine + 5-Phospho-alpha-D-ribose 1-diphosphate => IMP + Diphosphate  (cytosol)
   Genes: WP_083586517.1

20. Purine-nucleoside phosphorylase (Inosine), EC 2.4.2.15
   Inosine + Phosphate <=> Hypoxanthine + Alpha-D-Ribose 1-phosphate  (cytosol)
   Genes: WP_073571032.1

21. Purine-nucleoside phosphorylase (Guanosine), EC 2.4.2.15
   Guanosine + Phosphate <=> Guanine + Alpha-D-Ribose 1-phosphate  (cytosol)
   Genes: WP_073571032.1

22. Guanine phosphoribosyltransferase, EC 2.4.2.8
   Guanine + 5-Phospho-alpha-D-ribose 1-diphosphate => GMP + Diphosphate  (cytosol)
   Genes: WP_083586517.1

23. Guanylate kinase (GMP:ATP), EC 2.7.4.8
   ATP + GMP <=> ADP + GDP  (cytosol)
   Genes: WP_073571108.1

24. Xanthine dehydrogenase, EC 1.17.1.4
   H2O + NAD+ + Xanthine => H+ + NADH + Urate  (cytosol)
   Genes: WP_073570204.1 or WP_073570630.1

25. Uracil phosphoribosyltransferase, EC 2.4.2.9
   5-Phospho-alpha-D-ribose 1-diphosphate + Uracil => Diphosphate + UMP  (cytosol)
   Genes: WP_073573185.1 or WP_073573588.1

26. 5'-nucleotidase (UMP), EC 3.1.3.5
   H2O + UMP => Phosphate + Uridine  (cytosol)
   Genes: WP_073570896.1

27. Uridine kinase  ATPUridine, EC 2.7.1.48
   ATP + Uridine => ADP + H+ + UMP  (cytosol)
   Genes: WP_073571616.1

28. UMP kinase, EC 2.7.4.4
   ATP + UMP <=> ADP + UDP  (cytosol)
   Genes: WP_073572759.1 or WP_073573199.1

29. Uridine kinase (GTP:Uridine), EC 2.7.1.48
   GTP + Uridine => GDP + H+ + UMP  (cytosol)
   Genes: WP_073571616.1

30. Cytidylate kinase (CMP), EC 2.7.4.25
   ATP + CMP <=> ADP + CDP  (cytosol)
   Genes: WP_073573199.1

31. Nucleoside-diphosphate kinase (ATP:CDP), EC 2.7.4.6
   ATP + CDP <=> ADP + CTP  (cytosol)
   Genes: WP_073571250.1

32. Nucleoside-triphosphatase (CTP), EC 3.6.1.5
   CTP + H2O => CDP + H+ + Phosphate  (cytosol)
   Genes: WP_073570951.1

33. Ribonucleoside-diphosphate reductase (CDP), EC 1.17.4.1
   CDP + Reduced thioredoxin => DCDP + H2O + Oxidized thioredoxin  (cytosol)
   Genes: WP_073572212.1 or WP_073573212.1 or (WP_073570940.1 and WP_073570941.1) or (WP_073569719.1 and WP_073570940.1 and WP_073570941.1) or (WP_073570940.1 and WP_073570941.1 and WP_073572525.1)

34. Cytidylate kinase (dCMP), EC 2.7.4.25
   ATP + DCMP <=> ADP + DCDP  (cytosol)
   Genes: WP_073573199.1

35. Nucleoside-diphosphate kinase (ATP:dCDP), EC 2.7.4.6
   ATP + DCDP <=> ADP + DCTP  (cytosol)
   Genes: WP_073571250.1

36. Nucleoside triphosphate pyrophosphorylase (dctp), EC 3.6.1.65
   DCTP + H2O => DCMP + H+ + Diphosphate  (cytosol)
   Genes: WP_073571410.1

37. Nucleoside triphosphate pyrophosphorylase (ctp), EC 3.6.1.8
   CTP + H2O => CMP + H+ + Diphosphate  (cytosol)
   Genes: WP_073571410.1

38. Ribonucleoside triphosphate reductase  CTP, EC 1.17.4.2
   CTP + Reduced thioredoxin => DCTP + H2O + Oxidized thioredoxin  (cytosol)
   Genes: WP_073569719.1

39. Deoxycytidine deaminase, EC 3.5.4.5
   Deoxycytidine + H+ + H2O => Deoxyuridine + Ammonium  (cytosol)
   Genes: WP_073572632.1

40. Deoxyuridine kinase (ATP:Deoxyuridine), EC 2.7.1.21
   ATP + Deoxyuridine => ADP + DUMP + H+  (cytosol)
   Genes: WP_073572489.1

41. 5'-nucleotidase (dUMP), EC 3.1.3.89
   DUMP + H2O => Deoxyuridine + Phosphate  (cytosol)
   Genes: WP_073570896.1

42. Thymidylate synthase, EC 2.1.1.45
   DUMP + 5,10-Methylenetetrahydrofolate => 7,8-Dihydrofolate + DTMP  (cytosol)
   Genes: WP_073573041.1

43. DTMP kinase, EC 2.7.4.9
   ATP + DTMP <=> ADP + DTDP  (cytosol)

44. Nucleoside-diphosphate kinase (ATP:dTDP), EC 2.7.4.6
   ATP + DTDP <=> ADP + DTTP  (cytosol)
   Genes: WP_073571250.1

45. Nucleoside triphosphate pyrophosphorylase (dttp), EC 3.6.1.19
   DTTP + H2O => DTMP + H+ + Diphosphate  (cytosol)
   Genes: WP_073571410.1

46. 5'-nucleotidase (dTMP), EC 3.1.3.89
   DTMP + H2O => Phosphate + Thymidine  (cytosol)
   Genes: WP_073570896.1

47. Thymidine kinase (ATP:thymidine), EC 2.7.1.21
   ATP + Thymidine => ADP + DTMP + H+  (cytosol)
   Genes: WP_073572489.1

48. Uridylate kinase (dUMP), EC 2.7.4.9
   ATP + DUMP <=> ADP + DUDP  (cytosol)
   Genes: WP_073573199.1

49. Nucleoside-diphosphate kinase (ATP:dUDP), EC 2.7.4.6
   ATP + DUDP <=> ADP + DUTP  (cytosol)
   Genes: WP_073571250.1

50. DUTP diphosphatase, EC 3.6.1.23
   DUTP + H2O => DUMP + H+ + Diphosphate  (cytosol)
   Genes: WP_073571410.1

51. Diguanylate cyclase
   2 GTP => 2 Diphosphate + Cyclic diguanosine monophosphate  (cytosol)
   Genes: WP_073569867.1 or WP_073570179.1 or WP_073571319.1 or WP_073571845.1 or WP_073572695.1 or WP_083586360.1

52. GTP amine hydrolysis (spontaneous)
   GTP + H+ + H2O => Ammonium + XTP  (cytosol)
   Genes: none (spontaneous)

53. Nucleoside triphosphate pyrophosphorylase (xtp), EC 3.6.1.66
   H2O + XTP => H+ + Diphosphate + Xanthosine 5'-phosphate  (cytosol)
   Genes: WP_073571615.1

54. Linear diguanylate phosphodiesterase
   H2O + 5-Phosphoguanylyl(3->5)guanosine => 2 GMP + H+  (cytosol)

55. Nucleoside-diphosphate kinase (ATP:GDP), EC 2.7.4.6
   ATP + GDP <=> ADP + GTP  (cytosol)
   Genes: WP_073571250.1

56. Nucleoside-diphosphate kinase (ATP:UDP), EC 2.7.4.6
   ATP + UDP <=> ADP + UTP  (cytosol)
   Genes: WP_073571250.1

57. Nucleoside triphosphate pyrophosphorylase (utp), EC 3.6.1.8
   H2O + UTP => H+ + Diphosphate + UMP  (cytosol)
   Genes: WP_073571410.1

58. Ribonucleoside triphosphate reductase  UTP, EC 1.17.4.2
   Reduced thioredoxin + UTP => DUTP + H2O + Oxidized thioredoxin  (cytosol)
   Genes: WP_073569719.1

59. Nicotinate-nucleotide adenylyltransferase, EC 2.7.7.18
   ATP + H+ + Nicotinate D-ribonucleotide <=> Deamino-NAD+ + Diphosphate  (cytosol)
   Genes: WP_073571109.1

60. 5'-nucleotidase (CMP), EC 3.1.3.91
   CMP + H2O => Cytidine + Phosphate  (cytosol)
   Genes: WP_073569734.1

61. Cytidine deaminase, EC 3.5.4.5
   Cytidine + H+ + H2O => Ammonium + Uridine  (cytosol)
   Genes: WP_073572632.1

62. ATP:cytidine 5'-phosphotransferase, EC 2.7.1.48
   ATP + Cytidine => ADP + CMP + H+  (cytosol)
   Genes: WP_073571616.1

63. Cytidine kinase (GTP), EC 2.7.1.48
   Cytidine + GTP => CMP + GDP + H+  (cytosol)
   Genes: WP_073571616.1

64. 5'-nucleotidase (AMP), EC 3.1.3.5
   AMP + H2O => Adenosine + Phosphate  (cytosol)
   Genes: WP_073569734.1

65. Adenosine kinase, EC 2.7.1.74
   Adenosine + ATP => ADP + AMP + H+  (cytosol)
   Genes: WP_073570364.1 or WP_073573189.1 or WP_073573233.1

66. Nucleoside-triphosphatase (GTP), EC 3.6.5.6
   GTP + H2O => GDP + H+ + Phosphate  (cytosol)
   Genes: WP_073570951.1

67. Nucleoside triphosphate pyrophosphorylase (gtp), EC 3.6.1.8
   GTP + H2O => GMP + H+ + Diphosphate  (cytosol)
   Genes: WP_073571410.1

68. Nucleoside triphosphate pyrophosphorylase (atp), EC 3.6.1.8
   ATP + H2O => AMP + H+ + Diphosphate  (cytosol)
   Genes: WP_073571410.1

69. Ribonucleoside-diphosphate reductase (ADP), EC 1.17.4.1
   ADP + Reduced thioredoxin => DADP + H2O + Oxidized thioredoxin  (cytosol)
   Genes: WP_073572212.1 or WP_073573212.1 or (WP_073570940.1 and WP_073570941.1) or (WP_073569719.1 and WP_073570940.1 and WP_073570941.1) or (WP_073570940.1 and WP_073570941.1 and WP_073572525.1)

70. Deoxyadenylate kinase, EC 2.7.4.3
   ATP + DAMP <=> ADP + DADP  (cytosol)
   Genes: WP_073573189.1 or WP_073573460.1

71. Nucleoside-diphosphate kinase (ATP:dADP), EC 2.7.4.6
   ATP + DADP <=> ADP + DATP  (cytosol)
   Genes: WP_073571250.1

72. DATP amine hydrolysis (spontaneous)
   DATP + H+ + H2O => DITP + Ammonium  (cytosol)
   Genes: none (spontaneous)

73. Nucleoside triphosphate pyrophosphorylase (ditp), EC 3.6.1.66
   DITP + H2O => DIMP + H+ + Diphosphate  (cytosol)
   Genes: WP_073571410.1 or WP_073571615.1

74. 5'-nucleotidase (dIMP)
   DIMP + H2O => Deoxyinosine + Phosphate  (cytosol)

75. Nucleoside triphosphate pyrophosphorylase (datp), EC 3.6.1.19
   DATP + H2O => DAMP + H+ + Diphosphate  (cytosol)
   Genes: WP_073571410.1

76. Ribonucleoside-diphosphate reductase (GDP), EC 1.17.4.1
   GDP + Reduced thioredoxin => DGDP + H2O + Oxidized thioredoxin  (cytosol)
   Genes: WP_073572212.1 or WP_073573212.1 or (WP_073570940.1 and WP_073570941.1) or (WP_073569719.1 and WP_073570940.1 and WP_073570941.1) or (WP_073570940.1 and WP_073570941.1 and WP_073572525.1)

77. Deoxyguanylate kinase (dGMP:ATP), EC 2.7.4.8
   ATP + DGMP <=> ADP + DGDP  (cytosol)
   Genes: WP_073571108.1

78. Nucleoside-diphosphate kinase (ATP:dGDP), EC 2.7.4.6
   ATP + DGDP <=> ADP + DGTP  (cytosol)
   Genes: WP_073571250.1

79. Nucleoside triphosphate pyrophosphorylase (dgtp), EC 3.6.1.19
   DGTP + H2O => DGMP + H+ + Diphosphate  (cytosol)
   Genes: WP_073571410.1

80. Nucleoside triphosphate tripolyhydrolase, EC 3.1.5.1
   DGTP + H2O => Deoxyguanosine + Inorganic triphosphate  (cytosol)
   Genes: WP_083586428.1

81. Ribonucleoside-diphosphate reductase (UDP), EC 1.17.4.1
   Reduced thioredoxin + UDP => DUDP + H2O + Oxidized thioredoxin  (cytosol)
   Genes: WP_073572212.1 or WP_073573212.1 or (WP_073570940.1 and WP_073570941.1) or (WP_073569719.1 and WP_073570940.1 and WP_073570941.1) or (WP_073570940.1 and WP_073570941.1 and WP_073572525.1)

82. Ribonucleoside triphosphate reductase  ATP, EC 1.17.4.2
   ATP + Reduced thioredoxin => DATP + H2O + Oxidized thioredoxin  (cytosol)
   Genes: WP_073569719.1

83. Ribonucleoside triphosphate reductase  GTP, EC 1.17.4.2
   GTP + Reduced thioredoxin => DGTP + H2O + Oxidized thioredoxin  (cytosol)
   Genes: WP_073569719.1